# Nucleotide excision repair - Defluviicoccus vanus
KEGG pathway dvn03420
Organism: Defluviicoccus vanus (Prokaryotes > Bacteria > Alphaproteobacteria > Defluviicoccus)
Projected from a reference pathway through KEGG orthologs, so not all of it need apply to this organism.
Class: Genetic Information Processing > Replication and repair

[Genes]
- mfd (HQ394_04295): transcription-repair coupling factor [K03723; EC 5.6.2.4]
- uvrA (HQ394_18095): excinuclease ABC subunit UvrA [K03701]
- uvrB (HQ394_11335): excinuclease ABC subunit UvrB [K03702]
- uvrC (HQ394_14010): excinuclease ABC subunit UvrC [K03703]
- HQ394_02510: UvrD-helicase domain-containing protein [K03657; EC 5.6.2.4]
- polA (HQ394_02150): DNA polymerase I [K02335; EC 2.7.7.7]
- ligA (HQ394_11205): NAD-dependent DNA ligase LigA [K01972; EC 6.5.1.2]
